One subsystem of EMBL GEMs Bergeyella zoohelcum ATCC 43767, a genome-scale metabolic model of Bergeyella zoohelcum ATCC 43767: 7 reactions and 7 genes.
The model file names no subsystems; reactions are grouped by the subsystem or pathway that their identifiers have in BiGG, VMH, KEGG or MetaCyc, so a group may be only a fragment of its pathway.

1. Ribose-5-phosphate isomerase, EC 5.3.1.6
   Alpha-D-Ribose 5-phosphate <=> D-Ribulose 5-phosphate  (cytosol)
   Genes: WP_002661857.1

2. Ribulose 5-phosphate 3-epimerase, EC 5.1.3.1
   D-Ribulose 5-phosphate <=> D-Xylulose 5-phosphate  (cytosol)
   Genes: WP_002662987.1

3. Transketolase, EC 2.2.1.1
   Alpha-D-Ribose 5-phosphate + D-Xylulose 5-phosphate <=> Glyceraldehyde 3-phosphate + Sedoheptulose 7-phosphate  (cytosol)
   Genes: WP_002662850.1 and WP_002662852.1

4. Transaldolase, EC 2.2.1.2
   Glyceraldehyde 3-phosphate + Sedoheptulose 7-phosphate <=> D-Erythrose 4-phosphate + D-Fructose 6-phosphate  (cytosol)
   Genes: WP_002664017.1

5. Sedoheptulose 1,7-bisphosphate D-glyceraldehyde-3-phosphate-lyase, EC 4.1.2.13
   Sedoheptulose 1,7-bisphosphate <=> Dihydroxyacetone phosphate + D-Erythrose 4-phosphate  (cytosol)
   Genes: WP_002661772.1

6. Transketolase, EC 2.2.1.1
   D-Erythrose 4-phosphate + D-Xylulose 5-phosphate <=> D-Fructose 6-phosphate + Glyceraldehyde 3-phosphate  (cytosol)
   Genes: WP_002662850.1 and WP_002662852.1

7. Phosphofructokinase (s7p), EC 2.7.1.11
   ATP + Sedoheptulose 7-phosphate => ADP + H+ + Sedoheptulose 1,7-bisphosphate  (cytosol)
   Genes: WP_002663938.1

Genes: WP_002661772.1, WP_002663938.1, WP_002662987.1, WP_002661857.1, WP_002664017.1, WP_002662850.1, WP_002662852.1

Subsystem: Pentose phosphate pathway